Ubiquinone biosynthesis in Sulfurihydrogenibium azorense Az-Fu1

Genome GCF_000021545.1 (Aquificota); 4 of 9 orthologous groups present.

- UbiA, 4-hydroxybenzoate polyprenyltransferase (COG0382; EC 2.5.1.39): SULAZ_RS04545 (WP_012674055.1, 290 aa)
- UbiD, 3-polyprenyl-4-hydroxybenzoate decarboxylase catalytic subunit (COG0043; EC 4.1.1.98): SULAZ_RS00335 (WP_012673523.1, 491 aa)
- UbiX, 3-polyprenyl-4-hydroxybenzoate decarboxylase partner subunit (COG0163; EC 2.5.1.129): SULAZ_RS06985 (WP_012675124.1, 189 aa)
- AarF, Probable protein kinase of UbiI (COG0661): SULAZ_RS00545 (WP_012674584.1, 526 aa)
Not found in this genome: UbiC (COG3161), UbiH (COG0654), UbiG (COG2227), COQ7 (COG2941), COQ4 (COG5031)
